Organism: Rubinisphaera brasiliensis DSM 5305. Proteins placed by automatic annotation (unreviewed entries).

Member: phosphatidylglycerol--prolipoprotein diacylglyceryl transferase (EC 2.5.1.145). Genes: lgt (Plabr_4091, F0SHB3)
  L-cysteinyl-[prolipoprotein] + a 1,2-diacyl-sn-glycero-3-phospho-(1'-sn-glycerol) = an S-1,2-diacyl-sn-glyceryl-L-cysteinyl-[prolipoprotein] + sn-glycerol 1-phosphate + H(+) [RHEA:56712]

Pathway: lipoprotein biosynthesis (diacylglyceryl transfer) (protein modification) in Rubinisphaera brasiliensis DSM 5305.
